XMP biosynthesis via de novo pathway in Paraburkholderia antibiotica

Class: Purine metabolism. Proteins placed by automatic annotation (unreviewed entries).

Sub-pathway: XMP from IMP
Step 1 of 1: IMP dehydrogenase (EC 1.1.1.205). Genes: guaB (HHL14_03995, A0A7X9X226)
  IMP + NAD(+) + H2O = XMP + NADH + H(+) [RHEA:11708]
